Salmonella enterica subsp. enterica serovar Enteritidis str. EC20121825
============================================================

Carbohydrate-active enzymes of this genome, by CAZy family (locus or protein name [GenBank protein]).
Taxonomy ID: 1412526
Lineage: cellular organisms; Bacteria; Pseudomonadati; Pseudomonadota; Gammaproteobacteria; Enterobacterales; Enterobacteriaceae; Salmonella; Salmonella enterica; Salmonella enterica subsp. enterica; Salmonella enterica subsp. enterica serovar Enteritidis
Glycoside Hydrolases (GH) in 46 proteins; GlycosylTransferases (GT) in 43 proteins; Carbohydrate Esterases (CE) in 3 proteins; Carbohydrate-Binding Modules (CBM) in 12 proteins

GH1 (2): AV04_16540 [AHU67321.1]; AV04_20665 [AHU68022.1]
GH3 (2): AV04_10665 [AHU66322.1]; AV04_12240 [AHU66593.1]
GH4 (2): AV04_23525 [AHU68485.1]; AV04_10000 [AHU66209.1]
GH8 (1): AV04_19730 [AHU67864.1]
GH13 (4): AV04_06085 [AHU65534.1]; AV04_20025 (MalS) [AHU67914.1]; AV04_08685 [AHU65975.1]; AV04_24260 [AHU68613.1]
GH18+CBM5 (1): AV04_00095 [AHU64527.1]
GH19 (1): AV04_06735 (fragment) [AHU65645.1]
GH19+CBM73 (1): AV04_01370 [AHU64748.1]
GH23 (5): AV04_14515 [AHU66969.1]; AV04_15545 [AHU67145.1]; AV04_25055 [AHU68733.1]; AV04_07185 (EmtA) [AHU65718.1]; AV04_16920 (MltC) [AHU67383.1]
GH23+CBM50+CBM50 (1): AV04_01510 (MltD) [AHU64769.1]
GH24 (2): AV04_19655 (fragment) [AHU67852.1]; AV04_06645 [AHU65632.1]
GH31 (3): AV04_20495 [AHU68000.1]; AV04_22000 [AHU68237.1]; AV04_00230 [AHU64550.1]
GH33 (1): AV04_10415 [AHU66282.1]
GH37 (2): AV04_19645 (TreF) [AHU67850.1]; AV04_07200 (TreA) [AHU65721.1]
GH43 (1): AV04_00885 [AHU64660.1]
GH73 (2): AV04_10820 (FlgJ) [AHU66350.1]; AV04_20015 [AHU67913.1]
GH77 (1): AV04_19170 (MalQ) [AHU67763.1]
GH102 (1): AV04_16180 (MltA) [AHU67259.1]
GH103 (1): AV04_15290 [AHU67097.1]
GH105 (1): AV04_06370 [AHU65581.1]
GH108 (2): AV04_08140 [AHU65876.1]; AV04_00085 [AHU64525.1]
GH127 (1): AV04_20105 [AHU67929.1]
GH186 (2): AV04_11000 (MdoG) [AHU66382.1]; AV04_08330 (MdoD) [AHU65910.1]
GHnc (1): AV04_20785 [AHU68041.1]
GT1 (1): AV04_14950 [AHU67043.1]
GT2 (10): AV04_10995 [AHU66381.1]; AV04_11965 [AHU66544.1]; AV04_11805 [AHU66513.1]; AV04_20275 [AHU67959.1]; AV04_03020 [AHU65033.1]; AV04_19740 (BcsA) [AHU67866.1]; AV04_11945 [AHU66540.1]; AV04_11815 [AHU66515.1]; AV04_12910 [AHU66706.1]; AV04_13475 (short fragment) [AHU66802.1]
GT4 (6): AV04_11890 [AHU66529.1]; AV04_11810 [AHU66514.1]; AV04_20310 [AHU67966.1]; AV04_20335 [AHU67971.1]; AV04_11920 [AHU66535.1]; AV04_20350 [AHU67974.1]
GT5 (1): AV04_19275 (GlgA) [AHU67784.1]
GT8 (2): AV04_20325 [AHU67969.1]; AV04_20330 [AHU67970.1]
GT9 (3): AV04_20300 [AHU67964.1]; AV04_20295 [AHU67963.1]; AV04_20355 [AHU67975.1]
GT19 (1): AV04_01350 (LpxB) [AHU64744.1]
GT20 (1): AV04_06275 [AHU65565.1]
GT26 (1): AV04_21485 [AHU68160.1]
GT28 (1): AV04_00765 (MurG) [AHU64638.1]
GT30 (1): AV04_20360 [AHU67976.1]
GT35 (2): AV04_19175 [AHU67764.1]; AV04_19270 [AHU67783.1]
GT51 (4): AV04_18110 (MtgA) [AHU67585.1]; AV04_14300 [AHU66933.1]; AV04_19055 (MrcA) [AHU67743.1]; AV04_01135 (MrcB) [AHU64703.1]
GT56 (1): AV04_21475 [AHU68158.1]
GT73 (1): AV04_20315 [AHU67967.1]
GT83 (1): AV04_12925 (ArnT) [AHU66709.1]
GT119 (2): AV04_00760 [AHU64637.1]; AV04_03435 [AHU65106.1]
GT120 (1): AV04_21480 [AHU68159.1]
GT121 (1): AV04_20305 [AHU67965.1]
GTnc (2): AV04_11955 [AHU66542.1]; AV04_22800 [AHU68367.1]
CE8 (1): AV04_04220 [AHU65226.1]
CE9 (1): AV04_03690 (NagA) [AHU65142.1]
CE11 (1): AV04_00795 (LpxC) [AHU64644.1]
CBM34+GH13 (1): AV04_02185 [AHU64884.1]
CBM48+GH13 (4): AV04_19285 [AHU67786.1]; AV04_08690 [AHU65976.1]; AV04_19290 [AHU67787.1]; AV04_08680 [AHU65974.1]
CBM50 (4): AV04_06480 [AHU65602.1]; AV04_16465 [AHU67307.1]; AV04_15790 (NlpD) [AHU67191.1]; AV04_15070 [AHU67064.1]